L-phenylalanine biosynthesis in Algoriphagus machipongonensis

Class: Amino-acid biosynthesis. Proteins placed by automatic annotation (unreviewed entries).

Sub-pathway: phenylpyruvate from prephenate
Step 1 of 1: prephenate dehydratase (EC 4.2.1.51). Genes: ALPR1_15769 (A3I0V5)
  prephenate + H(+) = 3-phenylpyruvate + CO2 + H2O [RHEA:21648]
